# Olfactory transduction - Bos indicus (zebu cattle)
KEGG pathway biu04740
Organism: Bos indicus (zebu cattle) (Eukaryotes > Animals > Mammals > Artiodactyla)
Derived from the reference map by orthology, which does not show that the pathway is active here.
Class: Organismal Systems > Sensory system

Interactions and regulation (reference wiring, genes placed by orthology)
  Key: -> activation, -| inhibition, => induced expression, =| repressed expression, --- binding, -+- dissociation, ..> indirect effect, -/- lost interaction, ... state change.
  OR10G6 group (OR10G6, OR10J5, 109554028 [OLFR], 109554049 [OLFR], 109554252 [OLFR], 109554266 [OLFR], 109554268 [OLFR], 109556689 [OLFR], 109556974 [OLFR], 109556980 [OLFR], 109558005 [OLFR], 109558014 [OLFR], 109558020 [OLFR], 109558152 [OLFR], 109558156 [OLFR], 109558157 [OLFR], 109558735 [OLFR], 109558759 [OLFR], 109558763 [OLFR], 109558779 [OLFR], 109560879 [OLFR], 109560920 [OLFR], 109561044 [OLFR], 109561053 [OLFR], 109561170 [OLFR], 109561184 [OLFR], 109561232 [OLFR], 109561234 [OLFR], 109561249 [OLFR], 109561253 [OLFR], 109561558 [OLFR], 109563964 [OLFR], 109564285 [OLFR], 109564299 [OLFR], 109564312 [OLFR], 109564501 [OLFR], 109564505 [OLFR], 109564524 [OLFR], 109564526 [OLFR], 109565625 [OLFR], 109565855 [OLFR], 109566429 [OLFR], 109568851 [OLFR], 109568863 [OLFR], 109568870 [OLFR], 109568898 [OLFR], 109568907 [OLFR], 109568937 [OLFR], 109568939 [OLFR], 109568965 [OLFR], 109568967 [OLFR], 109569015 [OLFR], 109569064 [OLFR], 109569086 [OLFR], 109569126 [OLFR], 109569168 [OLFR], 109569229 [OLFR], 109569232 [OLFR], 109569375 [OLFR], 109569390 [OLFR], 109569395 [OLFR], 109569400 [OLFR], 109569417 [OLFR], 109569428 [OLFR], 109569441 [OLFR], 109569452 [OLFR], 109569459 [OLFR], 109569481 [OLFR], 109569547 [OLFR], 109571875 [OLFR], 109573531 [OLFR], 109576532 [OLFR], 109576624 [OLFR], 109576701 [OLFR], 109576702 [OLFR], 109576712 [OLFR], 109576714 [OLFR], 109576882 [OLFR], 109576965 [OLFR], 109576966 [OLFR]) -> GNAL group (GNAL, GNB1, GNG7, GNG13)
  GNAL group -> ADCY3
  ADCY3 -> 3',5'-Cyclic AMP
  3',5'-Cyclic AMP -> CNGA2/CNGA4/CNGB1
  Calcium cation -> ANO2
  Calcium cation -> NCALD (binding/association)
  NCALD -> GUCY2D
  GUCY2D -> 3',5'-Cyclic GMP
  3',5'-Cyclic GMP -> PRKG2; CNGA3
  GRK2/GRK3 -| OR10G6 group (phosphorylation)
  3',5'-Cyclic AMP -> PRKACB/PRKACA
  PRKACB/PRKACA -| OR10G6 group (phosphorylation)
  ARRB1/ARRB2 -| OR10G6 group (phosphorylation)
  RGS2/109557438 [RGS2] -| ADCY3
  3',5'-Cyclic GMP -> PDE2A
  Calcium cation -> CALML4 group (CALML4, CALM1, CALM2, CALML6, CALM3, 109568081 [CALM], 109575003 [CALM]) (binding/association)
  CALML4 group -| CNGA2/CNGA4/CNGB1
  CALML4 group -> CAMK2G group (CAMK2G, CAMK2B, CAMK2D, CAMK2A); PDE1C/PDE1B/PDE1A
  CAMK2G group -| ADCY3 (phosphorylation)

Genes
  GRK2 (109554452): beta-adrenergic receptor kinase 1 [K00910; EC 2.7.11.15]
  GRK3 (109571286): beta-adrenergic receptor kinase 2 isoform X1 [K00910; EC 2.7.11.15]
  CALML4 (109564712): calmodulin-like protein 4 isoform X1 [K02183]
  CALM1 (109565417): calmodulin [K02183]
  CALM2 (109566056): calmodulin [K02183]
  109568081: calmodulin-like [K02183]
  CALML6 (109570679): LOW QUALITY PROTEIN: calmodulin-like protein 6 [K02183]
  CALM3 (109572535): calmodulin isoform X1 [K02183]
  109575003: calmodulin-alpha-like [K02183]
  109554028: olfactory receptor 149-like [K04257]
  109554049: olfactory receptor 8B3-like [K04257]
  109554252: olfactory receptor 8B12-like [K04257]
  109554266: olfactory receptor 10G4-like [K04257]
  109554268: olfactory receptor 10G9-like [K04257]
  OR10G6 (109554312): olfactory receptor 10G6 [K04257]
  109556689: LOW QUALITY PROTEIN: olfactory receptor 6N2-like [K04257]
  OR10J5 (109556966): olfactory receptor 10J5 [K04257]
  109556974: olfactory receptor 6N1 [K04257]
  109556980: olfactory receptor 10R2 [K04257]
  109558005: olfactory receptor 9A4-like [K04257]
  109558014: olfactory receptor 10AC1-like [K04257]
  109558020: olfactory receptor 2A14-like [K04257]
  109558152: olfactory receptor 2A2-like [K04257]
  109558156: olfactory receptor 2A2-like [K04257]
  109558157: olfactory receptor 2A2-like [K04257]
  109558735: olfactory receptor 6C4-like [K04257]
  109558759: olfactory receptor 6C3-like [K04257]
  109558763: olfactory receptor 6C3-like [K04257]
  109558779: olfactory receptor 9K2-like [K04257]
  109560879: olfactory receptor 10H4-like [K04257]
  109560920: olfactory receptor 7E24-like [K04257]
  109561044: olfactory receptor 2H1-like [K04257]
  109561053: olfactory receptor 2Z1-like [K04257]
  109561170: olfactory receptor 7A17-like [K04257]
  109561184: olfactory receptor 24 [K04257]
  109561232: olfactory receptor 5V1-like [K04257]
  109561234: olfactory receptor 2T12-like [K04257]
  109561249: olfactory receptor 2T29-like [K04257]
  109561253: olfactory receptor 2L3-like [K04257]
  109561558: olfactory receptor 7D4-like [K04257]
  109563964: olfactory receptor 187-like [K04257]
  109564285: olfactory receptor 11G2-like [K04257]
  109564299: olfactory receptor 4F6-like [K04257]
  109564312: LOW QUALITY PROTEIN: olfactory receptor 4F15-like [K04257]
  109564501: olfactory receptor 4N5 [K04257]
  109564505: olfactory receptor 4K5 [K04257]
  109564524: olfactory receptor 4F3/4F16/4F29-like [K04257]
  109564526: olfactory receptor 4F15-like [K04257]
  109565625: olfactory receptor 1J4-like [K04257]
  109565855: olfactory receptor 1L8-like [K04257]
  109566429: olfactory receptor 1K1-like isoform X1 [K04257]
  109568851: olfactory receptor 10A5-like [K04257]
  109568863: olfactory receptor 52L1-like [K04257]
  109568870: olfactory receptor 52E4 [K04257]
  109568898: olfactory receptor 51I2-like [K04257]
  109568907: olfactory receptor 51V1 [K04257]
  109568937: olfactory receptor 52K2-like [K04257]
  109568939: olfactory receptor 52D1-like [K04257]
  109568965: putative olfactory receptor 52P1 [K04257]
  109568967: LOW QUALITY PROTEIN: olfactory receptor 51G1-like [K04257]
  109569015: olfactory receptor 52B4-like [K04257]
  109569064: olfactory receptor 4C46-like [K04257]
  109569086: olfactory receptor 5F1-like [K04257]
  109569126: LOW QUALITY PROTEIN: olfactory receptor 8J2-like [K04257]
  109569168: olfactory receptor 5B12-like [K04257]
  109569229: olfactory receptor 4D9 [K04257]
  109569232: olfactory receptor 4D11-like [K04257]
  109569375: olfactory receptor 5W2-like [K04257]
  109569390: olfactory receptor 52D1-like [K04257]
  109569395: olfactory receptor 52A1-like [K04257]
  109569400: olfactory receptor 51I2-like [K04257]
  109569417: putative olfactory receptor 56B2 [K04257]
  109569428: olfactory receptor 8H1-like [K04257]
  109569441: olfactory receptor 491-like [K04257]
  109569452: olfactory receptor 52A5-like [K04257]
  109569459: olfactory receptor 491-like [K04257]
  109569481: olfactory receptor 51S1 [K04257]
  109569547: putative olfactory receptor 5AK3 [K04257]
  109571875: olfactory receptor 5-like [K04257]
  109573531: olfactory receptor-like protein DTMT [K04257]
  109576532: olfactory receptor 2G6-like [K04257]
  109576624: putative olfactory receptor 2B8 [K04257]
  109576701: LOW QUALITY PROTEIN: olfactory receptor 2G3-like [K04257]
  109576702: LOW QUALITY PROTEIN: olfactory receptor 2G3-like [K04257]
  109576712: olfactory receptor 10C1-like [K04257]
  109576714: olfactory receptor 10C1-like [K04257]
  109576882: olfactory receptor 12D2-like [K04257]
  109576965: olfactory receptor 12D3 [K04257]
  109576966: olfactory receptor 5V1 [K04257]
  PRKACB (109556827): LOW QUALITY PROTEIN: cAMP-dependent protein kinase catalytic subunit beta [K04345; EC 2.7.11.11]
  PRKACA (109561498): cAMP-dependent protein kinase catalytic subunit alpha [K04345; EC 2.7.11.11]
  ARRB1 (109569642): beta-arrestin-1 isoform X1 [K04439]
  ARRB2 (109573821): LOW QUALITY PROTEIN: beta-arrestin-2 [K04439]
  CAMK2G (109553698): calcium/calmodulin-dependent protein kinase type II subunit gamma isoform X1 [K04515; EC 2.7.11.17]
  CAMK2B (109557541): calcium/calmodulin-dependent protein kinase type II subunit beta isoform X1 [K04515; EC 2.7.11.17]
  CAMK2D (109560236): calcium/calmodulin-dependent protein kinase type II subunit delta isoform X1 [K04515; EC 2.7.11.17]
  CAMK2A (109562200): calcium/calmodulin-dependent protein kinase type II subunit alpha [K04515; EC 2.7.11.17]
  GNB1 (109570386): guanine nucleotide-binding protein G(I)/G(S)/G(T) subunit beta-1 [K04536]
  GNG7 (109561787): guanine nucleotide-binding protein G(I)/G(S)/G(O) subunit gamma-7 [K04543]
  GNG13 (109578787): guanine nucleotide-binding protein G(I)/G(S)/G(O) subunit gamma-13 [K04547]
  GNAL (109577812): LOW QUALITY PROTEIN: guanine nucleotide-binding protein G(olf) subunit alpha [K04633]
  CNGA2 (109555004): cyclic nucleotide-gated olfactory channel [K04949]
  CNGA3 (109565820): LOW QUALITY PROTEIN: cyclic nucleotide-gated cation channel alpha-3 [K04950]
  CNGA4 (109569214): cyclic nucleotide-gated cation channel alpha-4 [K04951]
  CNGB1 (109572130): cyclic nucleotide-gated cation channel beta-1 [K04952]
  SLC8A3 (109565298): sodium/calcium exchanger 3 isoform X1 [K05849]
  SLC8A1 (109566012): sodium/calcium exchanger 1 isoform X1 [K05849]
  SLC8A2 (109572570): sodium/calcium exchanger 2 [K05849]
  ADCY3 (109566330): adenylate cyclase type 3 [K08043; EC 4.6.1.1]
  GUCY2D (109574462): retinal guanylyl cyclase 1 [K12321; EC 4.6.1.2]
  SLC24A4 (109575774): solute carrier family 24 (sodium/potassium/calcium exchanger), member 4 [K13752]
  PDE1C (109557469): calcium/calmodulin-dependent 3',5'-cyclic nucleotide phosphodiesterase 1C isoform X1 [K13755; EC 3.1.4.17]
  PDE1B (109559000): calcium/calmodulin-dependent 3',5'-cyclic nucleotide phosphodiesterase 1B isoform X1 [K13755; EC 3.1.4.17]
  PDE1A (109565817): calcium/calmodulin-dependent 3',5'-cyclic nucleotide phosphodiesterase 1A isoform X1 [K13755; EC 3.1.4.17]
  109557438: regulator of G-protein signaling 2-like [K18154]
  RGS2 (109570661): regulator of G-protein signaling 2 [K18154]
  PDE2A (109569677): cGMP-dependent 3',5'-cyclic phosphodiesterase isoform X1 [K18283; EC 3.1.4.17]
  PRKG2 (109560622): cGMP-dependent protein kinase 2 [K19477; EC 2.7.11.12]
  ANO2 (109558838): anoctamin-2 [K19497]
  NCALD (109568602): neurocalcin-delta [K19695]
